Vitamin B6 metabolism in Anabaena variabilis (strain ATCC 29413 / PCC 7937)
Subsystem of Path2Models BMID000000140898, a genome-scale metabolic model of Anabaena variabilis (strain ATCC 29413 / PCC 7937). It holds 15 reactions and 14 genes.
The model assigns no subsystems; reactions are grouped by the KEGG pathway of their KEGG reaction, so a group may be only a fragment of its pathway. Arrows are two-way because the pipeline did not curate directions.

- H2O + pyridoxamine 5'-phosphate(1-) + dioxygen <=> NH4(+) + pyridoxal 5'-phosphate + hydrogen peroxide in the intracellular. Pyridoxamine-5'-phosphate:oxygen oxidoreductase (deaminating) (EC 1.4.3.5), encoded by Ava_0557 or MetaCyc_GCY3_560_MONOMER. KEGG R00277.
- H2O + dioxygen + pyridoxaminium(1+) <=> NH4(+) + hydrogen peroxide + pyridoxal in the intracellular. Pyridoxamine:oxygen oxidoreductase (deaminating) (EC 1.4.3.5), encoded by Ava_0557. KEGG R01710.
- H(+) + pyridoxal + NADPH <=> pyridoxine + NADP(+) in the intracellular. Pyridoxine:NADP+ 4-oxidoreductase (EC 1.1.1.65), encoded by Ava_0134 or Ava_0557 or MetaCyc_GCY3_134_MONOMER. KEGG R01708.
- dioxygen + pyridoxine <=> hydrogen peroxide + pyridoxal in the intracellular. Pyridoxine:oxygen oxidoreductase (deaminating) (EC 1.1.3.12, 1.4.3.5), encoded by Ava_0557 or Ava_0134. KEGG R01711.
- H(+) + pyridoxal 5'-phosphate + ADP <=> ATP + pyridoxal in the intracellular. ATP:pyridoxal 5'-phosphotransferase (EC 2.7.1.35), no gene assigned. KEGG R00174.
- H(+) + pyridoxine 5'-phosphate(2-) + ADP <=> ATP + pyridoxine in the intracellular. ATP:pyridoxine 5'-phosphotransferase (EC 2.7.1.-, 2.7.1.35), no gene assigned. KEGG R01909.
- dioxygen + pyridoxine 5'-phosphate(2-) <=> pyridoxal 5'-phosphate + hydrogen peroxide in the intracellular. Pyridoxine 5-phosphate:oxygen oxidoreductase (EC 1.4.3.5), encoded by Ava_0557 or MetaCyc_GCY3_560_MONOMER. KEGG R00278.
- H(+) + 2 H2O + pyridoxine 5'-phosphate(2-) + phosphate <=> 3-ammonio-2-oxopropyl phosphate(1-) + 1-deoxy-D-xylulose 5-phosphate(2-) in the intracellular. pyridoxine 5'-phosphate synthase (EC 2.6.99.2), encoded by Ava_2709 or MetaCyc_GCY3_2742_MONOMER. KEGG R05838.
- 2 H(+) + (2S)-2-amino-3-oxo-4-(phosphonatooxy)butanoate <=> 3-ammonio-2-oxopropyl phosphate(1-) + CO(2) in the intracellular. R07406 (EC 1.1.1.262), no gene assigned. KEGG R07406.
- H(+) + pyridoxamine 5'-phosphate(1-) + ADP <=> ATP + pyridoxaminium(1+) in the intracellular. ATP:pyridoxal 5'-phosphotransferase (EC 2.7.1.35), no gene assigned. KEGG R02493.
- H2O + 4-(phosphonooxy)-L-threonine <=> 4-hydroxy-L-threonine + phosphate in the intracellular. O-Phospho-4-hydroxy-L-threonine phospho-lyase (adding water) (EC 4.2.3.1), encoded by Ava_3117 or Ava_4952. KEGG R05086.
- 2 H(+) + NADH(2-) + (2S)-2-amino-3-oxo-4-(phosphonatooxy)butanoate <=> 4-(phosphonooxy)-L-threonine + NAD(+) in the intracellular. NAD-dependent threonine 4-phosphate dehydrogenase (EC 1.1.1.262), encoded by Ava_1918 or MetaCyc_GCY3_1937_MONOMER. KEGG R05681.
- H(+) + NADH(2-) + (R)-3-hydroxy-2-oxo-4-(phosphonatoooxy)butanoate <=> 4-O-phosphonato-D-erythronate(3-) + NAD(+) in the intracellular. 4-phospho-D-erythronate:NAD+ 2-oxidoreductase (EC 1.1.1.290), encoded by MetaCyc_GCY3_3805_MONOMER. KEGG R04210.
- H2O + D-erythrose 4-phosphate(2-) + NAD(+) <=> 2 H(+) + NADH(2-) + 4-O-phosphonato-D-erythronate(3-) in the intracellular. D-erythrose 4-phosphate:NAD+ oxidoreductase (EC 1.2.1.72), encoded by MetaCyc_GCY3_3761_MONOMER. KEGG R01825.
- 2-oxoglutarate + 4-(phosphonooxy)-L-threonine <=> (R)-3-hydroxy-2-oxo-4-(phosphonatoooxy)butanoate + L-glutamate in the intracellular. O-Phospho-4-hydroxy-L-threonine:2-oxoglutarate aminotransferase (EC 2.6.1.52), encoded by Ava_1171 or MetaCyc_GCY3_1184_MONOMER. KEGG R05085.